Organism: Corchorus olitorius

Inferred computationally, by protein orthology, from the curated rice pathway; names of forms and residue numbers follow that pathway's proteins.

Steps in order:

1. geranylgeranyl diphosphate+NADPH->dihydrogeranylgeranyl-PP+NADP+
Reaction: geranylgeranyl diphosphate + NADPH => dihydrogeranylgeranyl-PP + NADP+
Location: plastid stroma
Catalysed by: Homologues of geranylgeranyl reductase (LOC_OS02G51080.1), oxidoreductase activity, acting on the CH-CH group of donors, NAD or NADP as acceptor (EC 1.3.1)
Where:
  geranylgeranyl diphosphate = 2-trans,6-trans,10-trans-geranylgeranyl diphosphate
  Homologues of geranylgeranyl reductase (LOC_OS02G51080.1) = any of A0A1R3KE96, A0A1R3I3K5
Leads to: step 2

2. dihydrogeranylgeranyl-PP+NADPH->tetrahydrogeranylgeranyl-PP+NADP+
Reaction: NADPH + dihydrogeranylgeranyl-PP => tetrahydrogeranylgeranyl-PP + NADP+
Location: plastid stroma
Catalysed by: Homologues of geranylgeranyl reductase (LOC_OS02G51080.1), oxidoreductase activity, acting on the CH-CH group of donors, NAD or NADP as acceptor (EC 1.3.1)
Leads to: step 3

3. tetrahydrogeranylgeranyl-PP+NADPH->phytyl-PP+NADP+
Reaction: tetrahydrogeranylgeranyl-PP + NADPH => phytyl-PP + NADP+
Location: plastid stroma
Catalysed by: Homologues of geranylgeranyl reductase (LOC_OS02G51080.1), oxidoreductase activity, acting on the CH-CH group of donors, NAD or NADP as acceptor (EC 1.3.1)
Where:
  phytyl-PP = (E)-3,7,11,15-tetramethylhexadec-2-en-1-yl diphosphate

Members (2): A0A1R3I3K5, A0A1R3KE96

These steps make up the pathway: Phytyl-PP biosynthesis
Plant Reactome R-COL-1119602; GO: phytyl diphosphate biosynthetic process (GO:0033521)

Part of: Secondary metabolism